NAD(+) biosynthesis in Paraurantiacibacter namhicola

Class: Cofactor biosynthesis. Proteins placed by automatic annotation (unreviewed entries).

Sub-pathway: iminoaspartate from L-aspartate (oxidase route)
Step 1 of 1: L-aspartate oxidase (EC 1.4.3.16). Genes: nadB (A6F65_00672, A0A1C7D6B3)
  L-aspartate + O2 = iminosuccinate + H2O2 [RHEA:25876]

Sub-pathway: quinolinate from L-kynurenine
Step 2 of 3: kynureninase (EC 3.7.1.3). Genes: kynU (A6F65_00243, A0A1C7D532)
  3-hydroxy-L-kynurenine + H2O = 3-hydroxyanthranilate + L-alanine + H(+) [RHEA:25143]
  L-kynurenine + H2O = anthranilate + L-alanine + H(+) [RHEA:16813]

Sub-pathway: quinolinate from iminoaspartate
Step 1 of 1: quinolinate synthase (EC 2.5.1.72). Genes: nadA (A6F65_02462, A0A1C7DBU1)
  iminosuccinate + dihydroxyacetone phosphate = quinolinate + phosphate + 2 H2O + H(+) [RHEA:25888]

Sub-pathway: nicotinate D-ribonucleotide from quinolinate
Step 1 of 1: nicotinate-nucleotide diphosphorylase (carboxylating) (EC 2.4.2.19). Genes: nadC (A6F65_00492, A0A1C7D5T0)
  nicotinate beta-D-ribonucleotide + CO2 + diphosphate = quinolinate + 5-phospho-alpha-D-ribose 1-diphosphate + 2 H(+) [RHEA:12733]

Sub-pathway: deamido-NAD(+) from nicotinate D-ribonucleotide
Step 1 of 1: nicotinate-nucleotide adenylyltransferase (EC 2.7.7.18). Genes: nadD (A6F65_00385, A0A1C7D5G4)
  nicotinate beta-D-ribonucleotide + ATP + H(+) = deamido-NAD(+) + diphosphate [RHEA:22860]

Sub-pathway: NAD(+) from deamido-NAD(+) (L-Gln route)
Step 1 of 1: NAD(+) synthase (glutamine-hydrolyzing) (EC 6.3.5.1). Genes: nadE (A6F65_01377, A0A1C7D8R2)
  deamido-NAD(+) + L-glutamine + ATP + H2O = L-glutamate + AMP + diphosphate + NAD(+) + H(+) [RHEA:24384]
